Nitrogen metabolism - Campylobacter hyointestinalis
KEGG pathway chyo00910
Organism: Campylobacter hyointestinalis (Prokaryotes > Bacteria > Campylobacterota > Campylobacter)
Projected from a reference pathway through KEGG orthologs, so not all of it need apply to this organism.
Class: Metabolism > Energy metabolism

The biological process of the nitrogen cycle is a complex interplay among different microorganisms catalyzing different reactions, where nitrogen is found in various oxidation states ranging from +5 in nitrate to -3 in ammonia. The core nitrogen cycle involves four reduction pathways and two oxidation pathways. Nitrogen fixation is the process of reducing atmospheric molecular nitrogen to ammonia, a biologically useful reduced form incorporated into amino acids and other vital compounds. The ability of fixing atmospheric nitrogen by the nitrogenase enzyme complex is present in restricted prokaryotes (diazotrophs). The other reduction pathways are assimilatory nitrate reduction and dissimilatory nitrate reduction both for conversion to ammonia, and denitrification. Denitrification is a respiration in which nitrate or nitrite is reduced as a terminal electron acceptor under low oxygen or anoxic conditions, producing gaseous nitrogen compounds (N2, NO and N2O) to the atmosphere. The two oxidation pathways are nitrification and anaerobic ammonium oxidation (anammox). Nitrification is the oxidation of ammonia (NH3) with oxygen into nitrite followed by the oxidation of nitrite into nitrate. The first step is performed by ammonia-oxidizing microorganisms (e.g., Nitrosomonas and Nitrosococcus) and the second step by nitrite-oxidizing microorganisms (e.g., Nitrobacter). Anammox is a biochemical process of oxidizing ammonium (NH4+) into dinitrogen gas (N2) using nitrite as an electron acceptor. It occurs in the anammoxosome, a membrane bound compartment inside the cytoplasm, of anammox bacteria (e.g., Planctomycetes).

## Denitrification, nitrate => nitrogen (module M00529, partly present)
Step 1: Nitrate <=> Nitrite. Nitrite + Acceptor + H2O <=> Nitrate + Reduced acceptor (R00798, EC 1.7.99.-). Catalysed by nitrate reductase (cytochrome): napA (CHH_0599); nitrate reductase (cytochrome), electron transfer subunit: napB (CHH_0602).
  Alternative to step 1: Nitrate => Nitrite. 2 Ferrocytochrome + Nitrate <=> 2 Ferricytochrome + Nitrite + H2O (R03071, EC 1.9.6.1). Catalysed by nitrate reductase (cytochrome): napA.
Step 2: Nitrite => Nitric oxide. Reaction R00783 or R00785. No gene is listed for this step.
Step 3: Nitric oxide => Nitrous oxide. Reaction R00294. No gene is listed for this step.
Step 4: Nitrous oxide => Nitrogen. Nitrogen + 2 Ferricytochrome c + H2O <=> Nitrous oxide + 2 Ferrocytochrome c + 2 H+ (R02804, EC 1.7.2.4). Catalysed by nitrous-oxide reductase: nosZ (CHH_0462).

## Further reactions
  Hydroxylamine => Nitrite. Hydroxylamine + H2O + 4 Ferricytochrome c <=> Nitrite + 4 Ferrocytochrome c + 5 H+ (R10164, EC 1.7.2.6). Catalysed by hydroxylamine dehydrogenase: CHH_0728.
  Nitrite => Ammonia. Ammonia + 2 H2O + 6 Ferricytochrome c <=> Nitrite + 6 Ferrocytochrome c + 6 H+ (R05712, EC 1.7.2.2). Catalysed by cytochrome c nitrite reductase small subunit: nrfH (CHH_1252).
  Ammonia => L-Glutamine. ATP + L-Glutamate + Ammonia <=> ADP + Orthophosphate + L-Glutamine (R00253, EC 6.3.1.2). Catalysed by glutamine synthetase: glnA (CHH_1129).
  L-Glutamate <=> Ammonia. L-Glutamate + NADP+ + H2O <=> 2-Oxoglutarate + Ammonia + NADPH + H+ (R00248, EC 1.4.1.13, 1.4.1.4). Catalysed by glutamate dehydrogenase (NADP+): gdhA (CHH_1601); glutamate synthase (NADPH) large chain: gltB (CHH_1524); glutamate synthase (NADPH) small chain: gltD (CHH_1523).
  L-Glutamine => L-Glutamate. 2 L-Glutamate + NADP+ <=> L-Glutamine + 2-Oxoglutarate + NADPH + H+ (R00114, EC 1.4.1.13). Catalysed by glutamate synthase (NADPH) large chain: gltB; glutamate synthase (NADPH) small chain: gltD.
  CO2 => HCO3-. HCO3- + H+ <=> CO2 + H2O (R10092, EC 4.2.1.1). Catalysed by carbonic anhydrase: canB (CHH_1717).
  Hydroxylamine => Ammonia. Ammonia + NAD+ + H2O <=> Hydroxylamine + NADH + H+ (R00143, EC 1.7.99.1). Catalysed by hydroxylamine reductase: CHH_0794.
  2-Nitropropane => Nitrite. Ethylnitronate + Oxygen + Reduced FMN <=> Acetaldehyde + Nitrite + FMN + H2O (R00025, EC 1.13.12.16). Catalysed by nitronate monooxygenase: npd (CHH_0561).
  Nitrile => Ammonia. Nitrile + 2 H2O <=> Carboxylate + Ammonia (R00540, EC 3.5.5.1). Catalysed by nitrilase: CHH_0548.
